Ribosome 50S subunit in Ferribacterium limneticum 77

Genome GCF_020510565.1 (Betaproteobacteria); 33 of 33 orthologous groups present.

- RplA, Ribosomal protein L1 (COG0081): KI610_RS01690 (WP_226496992.1, 231 aa)
- RplB, Ribosomal protein L2 (COG0090): KI610_RS01755 (WP_226496999.1, 275 aa)
- RplC, Ribosomal protein L3 (COG0087): KI610_RS01740 (WP_226496996.1, 212 aa)
- RplD, Ribosomal protein L4 (COG0088): KI610_RS01745 (WP_226496997.1, 207 aa)
- RplE, Ribosomal protein L5 (COG0094): KI610_RS01800 (WP_226403532.1, 179 aa)
- RplF, Ribosomal protein L6P/L9E (COG0097): KI610_RS01815 (WP_226497002.1, 176 aa)
- RplI, Ribosomal protein L9 (COG0359): KI610_RS16145 (WP_226495976.1, 148 aa)
- RplJ, Ribosomal protein L10 (COG0244): KI610_RS01695 (WP_226496993.1, 165 aa)
- RplK, Ribosomal protein L11 (COG0080): KI610_RS01685 (WP_117607637.1, 143 aa)
- RplL, Ribosomal protein L7/L12 (COG0222): KI610_RS01700 (WP_117607640.1, 123 aa)
- RplM, Ribosomal protein L13 (COG0102): KI610_RS16590 (WP_117607868.1, 142 aa)
- RplN, Ribosomal protein L14 (COG0093): KI610_RS01790 (WP_011286097.1, 122 aa)
- RplO, Ribosomal protein L15 (COG0200): KI610_RS01835 (WP_117607661.1, 146 aa)
- RplP, Ribosomal protein L16/L10AE (COG0197): KI610_RS01775 (WP_028994191.1, 137 aa)
- RplQ, Ribosomal protein L17 (COG0203): KI610_RS01875 (WP_226403545.1, 132 aa)
- RplR, Ribosomal protein L18 (COG0256): KI610_RS01820 (WP_117607658.1, 118 aa)
- RplS, Ribosomal protein L19 (COG0335): KI610_RS07760 (WP_226498078.1, 126 aa)
- RplT, Ribosomal protein L20 (COG0292): KI610_RS10145 (WP_226405131.1, 119 aa)
- RplU, Ribosomal protein L21 (COG0261): KI610_RS03210 (WP_117609584.1, 103 aa)
- RplV, Ribosomal protein L22 (COG0091): KI610_RS01765 (WP_226497000.1, 109 aa)
- RplW, Ribosomal protein L23 (COG0089): KI610_RS01750 (WP_226496998.1, 100 aa)
- RplX, Ribosomal protein L24 (COG0198): KI610_RS01795 (WP_226497001.1, 105 aa)
- RplY, Ribosomal protein L25 (general stress protein Ctc) (COG1825): KI610_RS17820 (WP_226496285.1, 201 aa)
- RpmA, Ribosomal protein L27 (COG0211): KI610_RS03205 (WP_117609585.1, 87 aa)
- RpmB, Ribosomal protein L28 (COG0227): KI610_RS07330 (WP_226498001.1, 77 aa)
- RpmC, Ribosomal protein L29 (COG0255): KI610_RS01780 (WP_117607651.1, 64 aa)
- RpmD, Ribosomal protein L30/L7E (COG1841): KI610_RS01830 (WP_226497004.1, 60 aa)
- RpmE, Ribosomal protein L31 (COG0254): KI610_RS08140 (WP_117608274.1, 73 aa)
- RpmF, Ribosomal protein L32 (COG0333): KI610_RS11605 (WP_226405540.1, 59 aa)
- RpmG, Ribosomal protein L33 (COG0267): KI610_RS07325 (WP_226400983.1, 55 aa)
- RpmH, Ribosomal protein L34 (COG0230): KI610_RS19995 (WP_011289924.1, 44 aa)
- RpmI, Ribosomal protein L35 (COG0291): KI610_RS10140 (WP_226405130.1, 65 aa)
- RpmJ, Ribosomal protein L36 (COG0257): KI610_RS01850 (WP_226403541.1, 37 aa)
